Methionine biosynthesis in Acetoanaerobium sticklandii DSM 519

Genome GCF_000196455.1 (Clostridia); 7 of 10 orthologous groups present.

- ThrA, Homoserine dehydrogenase (COG0460; EC 1.1.1.3): CLOST_RS04730 (WP_013361119.1, 403 aa)
  (1) L-homoserine + NAD(+) = L-aspartate 4-semialdehyde + NADH + H(+). (2) L-homoserine + NADP(+) = L-aspartate 4-semialdehyde + NADPH + H(+)
- MetA, Homoserine O-succinyltransferase (COG1897; EC 2.3.1.46): CLOST_RS10810 (WP_013362360.1, 589 aa)
  L-homoserine + succinyl-CoA = O-succinyl-L-homoserine + CoA
- MetC, Cystathionine gamma-synthase (COG0626; EC 2.5.1.48): CLOST_RS10285 (WP_013362251.1, 399 aa)
  O-succinyl-L-homoserine + L-cysteine = L,L-cystathionine + succinate + H(+)
- MET17, O-acetylhomoserine sulfhydrylase (COG2873; EC 2.5.1.49): CLOST_RS10815 (WP_041487503.1, 427 aa)
  O-acetyl-L-homoserine + methanethiol = L-methionine + acetate + H(+)
- MetH1, Methionine synthase I (cobalamin-dependent), methyltransferase domain (COG0646; EC 2.1.1.13): CLOST_RS00885 (WP_013360367.1, 770 aa)
  (6S)-5-methyl-5,6,7,8-tetrahydrofolate + L-homocysteine = (6S)-5,6,7,8-tetrahydrofolate + L-methionine
- MetH2, Methionine synthase I, cobalamin-binding domain (COG1410; EC 2.1.1.13): CLOST_RS00885 (WP_013360367.1, 770 aa), CLOST_RS06040 (WP_013361383.1, 261 aa)
  (6S)-5-methyl-5,6,7,8-tetrahydrofolate + L-homocysteine = (6S)-5,6,7,8-tetrahydrofolate + L-methionine
- MetK, S-adenosylmethionine synthetase (COG0192; EC 2.5.1.6): CLOST_RS11825 (WP_013362564.1, 394 aa)
  L-methionine + ATP + H2O = S-adenosyl-L-methionine + phosphate + diphosphate
Not found in this genome: MET2 (COG2021), MetE (COG0620), MetK2 (COG1812)
